Organism: Sitta europaea. Proteins placed by automatic annotation (unreviewed entries).

Sub-pathway: serotonin from L-tryptophan
Step 1 of 2: tryptophan 5-monooxygenase (EC 1.14.16.4). Genes: Tph1 (SITEUR_R06921, A0A7L1UWD0), Tph2 (SITEUR_R00948, A0A7L1VFB8)
  (6R)-L-erythro-5,6,7,8-tetrahydrobiopterin + L-tryptophan + O2 = 5-hydroxy-L-tryptophan + (4aS,6R)-4a-hydroxy-L-erythro-5,6,7,8-tetrahydrobiopterin [RHEA:16709]

Pathway: serotonin biosynthesis (aromatic compound metabolism) in Sitta europaea.
